FMN biosynthesis in Parerythrobacter jejuensis

Class: Cofactor biosynthesis. Proteins placed by automatic annotation (unreviewed entries).

Sub-pathway: FMN from riboflavin (ATP route)
Step 1 of 1: riboflavin kinase (EC 2.7.1.26); FAD synthase (EC 2.7.7.2). Genes: GRI94_03265 (A0A845B3Q8)
  riboflavin + ATP = FMN + ADP + H(+) [RHEA:14357]
  FMN + ATP + H(+) = FAD + diphosphate [RHEA:17237]
